Nitrogen metabolism in Truepera radiovictrix DSM 17093
Subsystem of EMBL GEMs Truepera radiovictrix DSM 17093, a genome-scale metabolic model of Truepera radiovictrix DSM 17093. It holds 11 reactions and 7 genes.
The model file names no subsystems; reactions are grouped by the subsystem or pathway that their identifiers have in BiGG, VMH, KEGG or MetaCyc, so a group may be only a fragment of its pathway.

1. Agmatine deaminase, EC 3.5.3.12
   Agmatine + H2O -> H+ + Ammonium + N-Carbamoylputrescine  (cytosol)
   Genes: WP_013178480.1

2. N-carbamoylputrescine amidohydrolase
   2 H+ + 2 H2O + N-Carbamoylputrescine -> Bicarbonate + Ammonium + Putrescine  (cytosol)

3. Allantoinase, EC 3.5.2.5
   Allantoin + H2O -> Allantoate + H+  (cytosol)
   Genes: WP_013177994.1

4. L-glutamate ferredoxin oxidoreductase, EC 1.4.7.1
   2-Oxoglutarate + L-Glutamine + 2 H+ + 2 Reduced ferredoxin -> 2 L-Glutamate + 2 Oxidized ferredoxin  (cytosol)
   Genes: WP_013176729.1

5. GLYCL 2, EC 2.1.2.10
   CO2 + 5,10-Methylenetetrahydrofolate + NADH + Ammonium -> Glycine + NAD+ + 5,6,7,8-Tetrahydrofolate  (cytosol)
   Genes: WP_013177579.1

6. Carboxylic acid dissociation
   CO2 + H2O <-> Carbonic acid  (cytosol)
   Genes: WP_013177733.1

7. Nitric oxide dioxygenase, EC 1.14.12.17
   NADH + 2 Nitric oxide + 2 O2 -> H+ + NAD+ + 2 Nitrate  (cytosol)
   Genes: WP_013178704.1

8. Nitric oxide dioxygenase, EC 1.14.12.17
   NADPH + 2 Nitric oxide + 2 O2 -> H+ + NADP+ + 2 Nitrate  (cytosol)
   Genes: WP_013178704.1

9. Nitrite Reductase (Ubiquinole-8, periplasm)
   3 Ubiquinol-8 [cytosol] + 2 H+ [periplasm] + Nitrite [periplasm] -> 3 Ubiquinone-8 [cytosol] + 2 H2O [periplasm] + Ammonium [periplasm]

10. Nitrite Reductase (Menaquinole-8, periplasm)
   3 Menaquinol 8 [cytosol] + 2 H+ [periplasm] + Nitrite [periplasm] -> 3 Menaquinone 8 [cytosol] + 2 H2O [periplasm] + Ammonium [periplasm]

11. Ureidoglycolate hydrolase, EC 3.5.3.19
   2 H+ + H2O + (-)-Ureidoglycolate -> CO2 + Glyoxylate + 2 Ammonium  (cytosol)
   Genes: WP_013177841.1

Genes: WP_013178480.1, WP_013177994.1, WP_013176729.1, WP_013177579.1, WP_013177733.1, WP_013178704.1, WP_013177841.1